MapMan bin: RNA processing > organelle machinery > pre-mRNA splicing > plastidial RNA splicing > group-II intron splicing > cPTH splicing factor
Species: Daucus carota
Database: MapMan bin assignment (PLAZA 5.0)
Identifier: 16.11.4.1.1.10
Parent bin: RNA processing > organelle machinery > pre-mRNA splicing > plastidial RNA splicing > group-II intron splicing

Genes assigned to this bin (2):
- DCAR_011348
- DCAR_023192
